A KEGG organism pathway
Organism: Candidatus Nitrosotenuis sp. DW1 (Prokaryotes > Archaea > Nitrososphaerota > Nitrosotenuis)
Derived from the reference map by orthology, which does not show that the pathway is active here.

Reactions:
* beta-Alanine <=> 3-Oxopropanoate. beta-Alanine + 2-Oxoglutarate <=> 3-Oxopropanoate + L-Glutamate (R00908, EC 2.6.1.19). Catalysed by 4-aminobutyrate aminotransferase: DSQ19_00385.
* beta-Alanine => D-4'-Phosphopantothenate. ATP + (R)-4-Phosphopantoate + beta-Alanine <=> AMP + Diphosphate + D-4'-Phosphopantothenate (R09379, EC 6.3.2.36). Catalysed by 4-phosphopantoate---beta-alanine ligase: DSQ19_00400.
* 5,6-Dihydrouracil <=> 3-Ureidopropionate. 5,6-Dihydrouracil + H2O <=> 3-Ureidopropionate (R02269, EC 3.5.2.2). Catalysed by dihydropyrimidinase: DSQ19_09065.

This pathway is beta-Alanine metabolism - Candidatus Nitrosotenuis sp. DW1.
KEGG pathway niu00410
Class: Metabolism > Metabolism of other amino acids
